Organism: Winogradskyella aurantia. Proteins placed by automatic annotation (unreviewed entries).

Sub-pathway: IMP from 5-formamido-1-(5-phospho-D-ribosyl)imidazole-4-carboxamide
Step 1 of 1: IMP cyclohydrolase (EC 3.5.4.10); phosphoribosylaminoimidazolecarboxamide formyltransferase (EC 2.1.2.3). Genes: purH (CA834_06695, A0A265UVA3)
  IMP + H2O = 5-formamido-1-(5-phospho-D-ribosyl)imidazole-4-carboxamide [RHEA:18445]
  (6R)-10-formyltetrahydrofolate + 5-amino-1-(5-phospho-beta-D-ribosyl)imidazole-4-carboxamide = 5-formamido-1-(5-phospho-D-ribosyl)imidazole-4-carboxamide + (6S)-5,6,7,8-tetrahydrofolate [RHEA:22192]

Sub-pathway: N(1)-(5-phospho-D-ribosyl)glycinamide from 5-phospho-alpha-D-ribose 1-diphosphate
Step 2 of 2: phosphoribosylamine--glycine ligase (EC 6.3.4.13). Genes: purD (CA834_01460, A0A265UZQ9)
  5-phospho-beta-D-ribosylamine + glycine + ATP = N(1)-(5-phospho-beta-D-ribosyl)glycinamide + ADP + phosphate + H(+) [RHEA:17453]

Sub-pathway: N(2)-formyl-N(1)-(5-phospho-D-ribosyl)glycinamide from N(1)-(5-phospho-D-ribosyl)glycinamide (10-formyl THF route)
Step 1 of 1: phosphoribosylglycinamide formyltransferase 1 (EC 2.1.2.2). Genes: purN (CA834_02105, A0A265V043)
  N(1)-(5-phospho-beta-D-ribosyl)glycinamide + (6R)-10-formyltetrahydrofolate = N(2)-formyl-N(1)-(5-phospho-beta-D-ribosyl)glycinamide + (6S)-5,6,7,8-tetrahydrofolate + H(+) [RHEA:15053]

Sub-pathway: 5-amino-1-(5-phospho-D-ribosyl)imidazole from N(2)-formyl-N(1)-(5-phospho-D-ribosyl)glycinamide
Step 1 of 2: phosphoribosylformylglycinamidine synthase (EC 6.3.5.3). Genes: purL (CA834_10655, A0A265US12)
  N(2)-formyl-N(1)-(5-phospho-beta-D-ribosyl)glycinamide + L-glutamine + ATP + H2O = 2-formamido-N(1)-(5-O-phospho-beta-D-ribosyl)acetamidine + L-glutamate + ADP + phosphate + H(+) [RHEA:17129]
Step 2 of 2: phosphoribosylformylglycinamidine cyclo-ligase (EC 6.3.3.1). Genes: CA834_09845 (A0A265URL1)
  2-formamido-N(1)-(5-O-phospho-beta-D-ribosyl)acetamidine + ATP = 5-amino-1-(5-phospho-beta-D-ribosyl)imidazole + ADP + phosphate + H(+) [RHEA:23032]

Sub-pathway: 5-amino-1-(5-phospho-D-ribosyl)imidazole-4-carboxylate from 5-amino-1-(5-phospho-D-ribosyl)imidazole (N5-CAIR route)
Step 1 of 2: 5-(carboxyamino)imidazole ribonucleotide synthase (EC 6.3.4.18). Genes: purK (CA834_13710, A0A265UNR4)
  5-amino-1-(5-phospho-beta-D-ribosyl)imidazole + hydrogencarbonate + ATP = 5-carboxyamino-1-(5-phospho-D-ribosyl)imidazole + ADP + phosphate + 2 H(+) [RHEA:19317]
Step 2 of 2: 5-(carboxyamino)imidazole ribonucleotide mutase (EC 5.4.99.18). Genes: purE (CA834_13715, A0A265UNM8)
  5-carboxyamino-1-(5-phospho-D-ribosyl)imidazole + H(+) = 5-amino-1-(5-phospho-D-ribosyl)imidazole-4-carboxylate [RHEA:13193]

Sub-pathway: 5-amino-1-(5-phospho-D-ribosyl)imidazole-4-carboxamide from 5-amino-1-(5-phospho-D-ribosyl)imidazole-4-carboxylate
Step 1 of 2: phosphoribosylaminoimidazolesuccinocarboxamide synthase (EC 6.3.2.6). Genes: purC (CA834_04560, A0A265UXV4)
  5-amino-1-(5-phospho-D-ribosyl)imidazole-4-carboxylate + L-aspartate + ATP = (2S)-2-[5-amino-1-(5-phospho-beta-D-ribosyl)imidazole-4-carboxamido]succinate + ADP + phosphate + 2 H(+) [RHEA:22628]
Step 2 of 2: adenylosuccinate lyase (EC 4.3.2.2). Genes: CA834_10840 (A0A265US58)
  (2S)-2-[5-amino-1-(5-phospho-beta-D-ribosyl)imidazole-4-carboxamido]succinate = 5-amino-1-(5-phospho-beta-D-ribosyl)imidazole-4-carboxamide + fumarate [RHEA:23920]
  N(6)-(1,2-dicarboxyethyl)-AMP = fumarate + AMP [RHEA:16853]

Pathway: IMP biosynthesis via de novo pathway (purine metabolism) in Winogradskyella aurantia.
